Pathway: Glutathione metabolism - Bacteroides stercoris
KEGG pathway bste00480
Organism: Bacteroides stercoris (Prokaryotes > Bacteria > Bacteroidota > Bacteroides)
Derived from the reference map by orthology, which does not show that the pathway is active here.
Class: Metabolism > Metabolism of other amino acids

Reactions:
- Cys-Gly => Glycine + L-Cysteine. Cys-Gly + H2O <=> L-Cysteine + Glycine (R00899, EC 3.4.13.-). Catalysed by dipeptidase D: K6V31_08200, K6V31_15880.
- R-S-Cysteinylglycine => S-Substituted L-cysteine + Glycine. R-S-Cysteinylglycine + H2O <=> S-Substituted L-cysteine + Glycine (R04951, EC 3.4.13.-). Catalysed by dipeptidase D: K6V31_08200, K6V31_15880.
- NADP+ => NADPH. Isocitrate + NADP+ <=> 2-Oxoglutarate + CO2 + NADPH + H+ (R00267, EC 1.1.1.42). Catalysed by isocitrate dehydrogenase: icd (K6V31_07420).
- NADP+ => NADPH. 6-Phospho-D-gluconate + NADP+ <=> D-Ribulose 5-phosphate + CO2 + NADPH + H+ (R01528, EC 1.1.1.44). Catalysed by 6-phosphogluconate dehydrogenase: gnd (K6V31_00920).
- NADP+ => NADPH. beta-D-Glucose 6-phosphate + NADP+ <=> D-Glucono-1,5-lactone 6-phosphate + NADPH + H+ (R02736, EC 1.1.1.363, 1.1.1.49). Catalysed by glucose-6-phosphate 1-dehydrogenase: zwf (K6V31_00925).

Other genes on the map:
- [EC:3.4.13.-]

Compounds on the reference map, across all species:
NADPH; NADP+; Acetyl-CoA; L-Glutamate; Glycine; Glutathione; Ascorbate; L-Ornithine; L-Cysteine; Glutathione disulfide; Putrescine; L-Amino acid; Spermidine; gamma-L-Glutamyl-L-cysteine; Spermine; RX; Cys-Gly; Cadaverine; 5-Oxoproline; Trypanothione; R-S-Glutathione; Trypanothione disulfide; Bis-gamma-glutamylcystine; (5-L-Glutamyl)-L-amino acid; Dehydroascorbate; S-Substituted L-cysteine; S-Substituted N-acetyl-L-cysteine; R-S-Cysteinylglycine; Glutathionylspermidine; Glutathionylspermine; Bis(glutathionyl)spermine; Bis(glutathionyl)spermine disulfide; Aminopropylcadaverine; Glutathionylaminopropylcadaverine; Homotrypanothione; Homotrypanothione disulfide; Tryparedoxin; Tryparedoxin disulfide

Related pathways:
- Arginine biosynthesis; Alanine, aspartate and glutamate metabolism; Cysteine and methionine metabolism; Taurine and hypotaurine metabolism; Cyanoamino acid metabolism
